Lactobacillus parakefiri strain KR (Tjmoutinho/Lactobacillus): Fatty acid elongation
Organism: Lentilactobacillus parakefiri
6 reactions and 1 gene.
The model file names no subsystems; reactions are grouped by the subsystem or pathway that their identifiers have in BiGG, VMH, KEGG or MetaCyc, so a group may be only a fragment of its pathway.

1. Hexanoyl-CoA:acetyl-CoA C-acyltransferase, EC 2.3.1.16
   Acetyl-CoA + Hexanoyl-CoA <-> CoA + 3-Oxooctanoyl-CoA  (cytosol)
   Genes: 152332_._5_._peg_._228

2. Octanoyl-CoA:acetyl-CoA C-acyltransferase, EC 2.3.1.16
   Acetyl-CoA + Octanoyl-CoA <-> CoA + 3-Oxodecanoyl-CoA  (cytosol)
   Genes: 152332_._5_._peg_._228

3. myristoyl-CoA:acetylCoA C-myristoyltransferase, EC 2.3.1.155, 2.3.1.16
   Acetyl-CoA + Myristoyl-CoA <-> CoA + 3-Oxopalmitoyl-CoA  (cytosol)
   Genes: 152332_._5_._peg_._228

4. Decanoyl-CoA:acetyl-CoA C-acyltransferase, EC 2.3.1.16
   Acetyl-CoA + Decanoyl-CoA <-> CoA + 3-Oxododecanoyl-CoA  (cytosol)
   Genes: 152332_._5_._peg_._228

5. butanoyl-CoA:acetyl-CoA C-butanoyltransferase, EC 2.3.1.16, 2.3.1.9
   Acetyl-CoA + Butyryl-CoA <-> CoA + 3-Oxohexanoyl-CoA  (cytosol)
   Genes: 152332_._5_._peg_._228 or 152332_._5_._peg_._228

6. Lauroyl-CoA:acetyl-CoA C-acyltransferase, EC 2.3.1.16
   Acetyl-CoA + Lauroyl-CoA <-> CoA + 3-Oxotetradecanoyl-CoA  (cytosol)
   Genes: 152332_._5_._peg_._228